S-adenosylmethioninamine biosynthesis in Paenibacillus validus

Class: Amine and polyamine biosynthesis. Proteins placed by automatic annotation (unreviewed entries).

Sub-pathway: S-adenosylmethioninamine from S-adenosyl-L-methionine
Step 1 of 1: adenosylmethionine decarboxylase (EC 4.1.1.50). Genes: speH (GNP93_00250, A0A7X2Z696)
  S-adenosyl-L-methionine + H(+) = S-adenosyl 3-(methylsulfanyl)propylamine + CO2 [RHEA:15981]
